Pathway: Pantothenate and CoA biosynthesis - Paracoccus versutus
KEGG pathway pver00770
Organism: Paracoccus versutus (Prokaryotes > Bacteria > Alphaproteobacteria > Paracoccus)
Derived from the reference map by orthology, which does not show that the pathway is active here.
Class: Metabolism > Metabolism of cofactors and vitamins

## Coenzyme A biosynthesis, pantothenate => CoA (module M00120, complete in this genome)
(1) Pantothenate => D-4'-Phosphopantothenate. ATP + Pantothenate <=> ADP + D-4'-Phosphopantothenate (R03018, EC 2.7.1.33). Catalysed by type III pantothenate kinase: E3U25_22895.
(2) D-4'-Phosphopantothenate => (R)-4'-Phosphopantothenoyl-L-cysteine. CTP + D-4'-Phosphopantothenate + L-Cysteine <=> CMP + Diphosphate + (R)-4'-Phosphopantothenoyl-L-cysteine (R04231, EC 6.3.2.5). Catalysed by phosphopantothenoylcysteine decarboxylase / phosphopantothenate---cysteine ligase: coaBC (E3U25_07800).
(3) (R)-4'-Phosphopantothenoyl-L-cysteine => Pantetheine 4'-phosphate. (R)-4'-Phosphopantothenoyl-L-cysteine <=> Pantetheine 4'-phosphate + CO2 (R03269, EC 4.1.1.36). Catalysed by phosphopantothenoylcysteine decarboxylase / phosphopantothenate---cysteine ligase: coaBC.
(4) Pantetheine 4'-phosphate <=> Dephospho-CoA. ATP + Pantetheine 4'-phosphate <=> Diphosphate + Dephospho-CoA (R03035, EC 2.7.7.3). Catalysed by pantetheine-phosphate adenylyltransferase: coaD (E3U25_09850).
(5) Dephospho-CoA => CoA. ATP + Dephospho-CoA <=> ADP + CoA (R00130, EC 2.7.1.24). Catalysed by dephospho-CoA kinase: E3U25_20105.

## Pantothenate biosynthesis, valine/L-aspartate => pantothenate (module M00119, partly present)
(1) L-Valine <=> 3-Methyl-2-oxobutanoic acid. L-Valine + 2-Oxoglutarate <=> 3-Methyl-2-oxobutanoic acid + L-Glutamate (R01214, EC 2.6.1.42). Catalysed by branched-chain amino acid aminotransferase: E3U25_14360, E3U25_21080.
(2) 3-Methyl-2-oxobutanoic acid => 2-Dehydropantoate. 5,10-Methylenetetrahydrofolate + 3-Methyl-2-oxobutanoic acid + H2O <=> Tetrahydrofolate + 2-Dehydropantoate (R01226, EC 2.1.2.11). Catalysed by 3-methyl-2-oxobutanoate hydroxymethyltransferase: panB (E3U25_04995).
(3) 2-Dehydropantoate <=> (R)-Pantoate. Reaction R02472. No gene is listed for this step.
(4) New starting compound: L-Aspartate => beta-Alanine. Reaction R00489. No gene is listed for this step.
(5) (R)-Pantoate + beta-Alanine => Pantothenate. ATP + (R)-Pantoate + beta-Alanine <=> AMP + Diphosphate + Pantothenate (R02473, EC 6.3.2.1). Catalysed by pantoate--beta-alanine ligase: E3U25_04990.

## Further reactions
* 3-Aminopropanal => beta-Alanine. 3-Aminopropanal + NAD+ + H2O <=> beta-Alanine + NADH + H+ (R00904, EC 1.2.1.3). Catalysed by aldehyde dehydrogenase (NAD+): E3U25_00605, E3U25_03370, E3U25_03875, E3U25_05970, E3U25_08725, E3U25_12470, E3U25_12670, E3U25_12680, E3U25_12710, E3U25_19460, E3U25_20410.
* Pantetheine 4'-phosphate <=> Dephospho-CoA. Dephospho-CoA + H2O <=> Pantetheine 4'-phosphate + AMP (R03036, EC 3.6.1.9). Catalysed by nucleoside triphosphate diphosphatase: mazG (E3U25_14165).
* CoA + Apo-[acyl-carrier protein] => Acyl-carrier protein + Adenosine 3',5'-bisphosphate. CoA + Apo-[acyl-carrier protein] <=> Adenosine 3',5'-bisphosphate + Acyl-carrier protein (R01625, EC 2.7.8.7). Catalysed by holo-[acyl-carrier protein] synthase: E3U25_18415.
* Pyruvate => (S)-2-Acetolactate. (S)-2-Acetolactate + CO2 <=> 2 Pyruvate (R00226, EC 2.2.1.6). Catalysed by acetolactate synthase I/II/III large subunit: E3U25_00710, E3U25_11135, E3U25_22645, E3U25_23210; acetolactate synthase I/III small subunit: ilvN (E3U25_23205).
* (S)-2-Acetolactate => (R)-2,3-Dihydroxy-3-methylbutanoate. (R)-2,3-Dihydroxy-3-methylbutanoate + NADP+ <=> (S)-2-Acetolactate + NADPH + H+ (R04439, EC 1.1.1.86). Catalysed by ketol-acid reductoisomerase: ilvC (E3U25_13535).
* (R)-2,3-Dihydroxy-3-methylbutanoate => 3-Methyl-2-oxobutanoic acid. (R)-2,3-Dihydroxy-3-methylbutanoate <=> 3-Methyl-2-oxobutanoic acid + H2O (R04441, EC 4.2.1.9). Catalysed by dihydroxy-acid dehydratase: ilvD (E3U25_09905), ilvD (E3U25_23820).
* 3-Ureidopropionate => beta-Alanine. 3-Ureidopropionate + H2O <=> beta-Alanine + CO2 + Ammonia (R00905, EC 3.5.1.6). Catalysed by beta-ureidopropionase / N-carbamoyl-L-amino-acid hydrolase: E3U25_11940.
* Pantetheine => Pantetheine 4'-phosphate. ATP + Pantetheine <=> ADP + Pantetheine 4'-phosphate (R02971, EC 2.7.1.33). Catalysed by type III pantothenate kinase: E3U25_22895.
* N-((R)-Pantothenoyl)-L-cysteine => (R)-4'-Phosphopantothenoyl-L-cysteine. ATP + N-((R)-Pantothenoyl)-L-cysteine <=> ADP + (R)-4'-Phosphopantothenoyl-L-cysteine (R04391, EC 2.7.1.33). Catalysed by type III pantothenate kinase: E3U25_22895.

## Modules complete in this genome
* Valine/isoleucine biosynthesis, pyruvate => valine / 2-oxobutanoate => isoleucine (M00019)
* Coenzyme A biosynthesis, pantothenate => CoA (M00120)
